Organism: Streptomyces swartbergensis. Proteins placed by automatic annotation (unreviewed entries).

Member: cytochrome-c oxidase (EC 7.1.1.9). Genes: CA983_33250 (A0A243RMQ7), CA983_23940 (A0A243RZZ8), CA983_10590 (A0A243S6W6)
  4 Fe(II)-[cytochrome c] + O2 + 8 H(+)(in) = 4 Fe(III)-[cytochrome c] + 2 H2O + 4 H(+)(out) [RHEA:11436]

Pathway: oxidative phosphorylation (energy metabolism) in Streptomyces swartbergensis.
